Lus10036401.g targets
Linum usitatissimum, PlantRegMap

Targets with a motif in a conserved element (94):
Lus10011744.g, Lus10030594.g, Lus10037608.g, Lus10035793.g, Lus10039813.g, Lus10011671.g, Lus10028088.g, Lus10000905.g, Lus10040239.g, Lus10036605.g, Lus10042709.g, Lus10015398.g, Lus10002905.g, Lus10004273.g, Lus10011976.g, Lus10002021.g, Lus10001113.g, Lus10014963.g, Lus10029212.g, Lus10041862.g, Lus10041905.g, Lus10015237.g, Lus10024676.g, Lus10014791.g, Lus10017919.g,
Lus10037134.g, Lus10017873.g, Lus10006179.g, Lus10022009.g, Lus10038942.g, Lus10000717.g, Lus10036350.g, Lus10034659.g, Lus10027981.g, Lus10023795.g, Lus10018582.g, Lus10012655.g, Lus10028210.g, Lus10027176.g, Lus10028067.g, Lus10028668.g, Lus10016555.g, Lus10027538.g, Lus10039295.g, Lus10028452.g, Lus10014260.g, Lus10014115.g, Lus10020725.g, Lus10019159.g, Lus10022547.g,
Lus10026998.g, Lus10042256.g, Lus10039666.g, Lus10002860.g, Lus10005454.g, Lus10006460.g, Lus10018857.g, Lus10022447.g, Lus10022543.g, Lus10021945.g, Lus10004641.g, Lus10004591.g, Lus10043017.g, Lus10014565.g, Lus10002854.g, Lus10012710.g, Lus10017610.g, Lus10036333.g, Lus10029621.g, Lus10027931.g, Lus10008964.g, Lus10008508.g, Lus10009656.g, Lus10019239.g, Lus10008616.g,
Lus10034287.g, Lus10027835.g, Lus10040823.g, Lus10004564.g, Lus10030895.g, Lus10008509.g, Lus10020241.g, Lus10043384.g, Lus10004112.g, Lus10042629.g, Lus10031175.g, Lus10025960.g, Lus10034907.g, Lus10005850.g, Lus10042644.g, Lus10037781.g, Lus10010789.g, Lus10012230.g, Lus10025192.g
